# Araip.E2MIX targets (part 1 of 2)

Organism: Arachis ipaensis
Source: PlantRegMap
Method: promoter scan with the factor's binding motif, no further support

Genes with the motif in their promoter (3254):
Araip.00G1J, Araip.00HCH, Araip.00XE0, Araip.0178A, Araip.01HLY, Araip.01WPA, Araip.02677, Araip.026GV, Araip.02D91, Araip.02L0P, Araip.03FH0, Araip.03QEB, Araip.03QGA, Araip.041RZ, Araip.04M1L, Araip.04YYS, Araip.0518X, Araip.05CEN, Araip.05GPN, Araip.0612H, Araip.06FLN, Araip.06MWF, Araip.06QC3, Araip.06TYZ, Araip.071A6,
Araip.07I87, Araip.07QVC, Araip.07S62, Araip.07TX1, Araip.07WII, Araip.0810N, Araip.08K6G, Araip.08MMK, Araip.08S2Q, Araip.08T8K, Araip.08W23, Araip.090I5, Araip.094M3, Araip.0979J, Araip.09KRR, Araip.0A4CX, Araip.0C5SJ, Araip.0CJ5Z, Araip.0D0XR, Araip.0D136, Araip.0DI0L, Araip.0DY99, Araip.0F13G, Araip.0F9BG, Araip.0F9F7,
Araip.0FE7Y, Araip.0FW1S, Araip.0G2YJ, Araip.0G4JD, Araip.0GM4I, Araip.0GZ9Y, Araip.0H2X8, Araip.0I39J, Araip.0I7C8, Araip.0IS4B, Araip.0IT0T, Araip.0J2TC, Araip.0JA9V, Araip.0JY1B, Araip.0K2CK, Araip.0K4YX, Araip.0KX5K, Araip.0L3P7, Araip.0L4BG, Araip.0L5SE, Araip.0LA9D, Araip.0LS1W, Araip.0MH49, Araip.0N13W, Araip.0P2EC,
Araip.0Q53P, Araip.0Q7KJ, Araip.0Q8IW, Araip.0QC6N, Araip.0QE02, Araip.0R1J3, Araip.0S602, Araip.0SG8W, Araip.0SN25, Araip.0T1HF, Araip.0TC7T, Araip.0U7T7, Araip.0UD5D, Araip.0UT96, Araip.0V1I2, Araip.0W4K1, Araip.0W7JK, Araip.0W8SE, Araip.0WB46, Araip.0X0YN, Araip.0X7AR, Araip.0Y7II, Araip.0YB05, Araip.0Z82K, Araip.1022A,
Araip.1047J, Araip.10CHR, Araip.10V11, Araip.10Y76, Araip.116I8, Araip.119W8, Araip.11JLU, Araip.11SIA, Araip.11VE0, Araip.1217A, Araip.12GUL, Araip.12PK8, Araip.139GK, Araip.13XMH, Araip.13XPZ, Araip.14416, Araip.14LC2, Araip.14MYM, Araip.14UXQ, Araip.15A3P, Araip.15DK3, Araip.15FUW, Araip.15GFF, Araip.15HWR, Araip.1647R,
Araip.168B4, Araip.16BZ6, Araip.16DT6, Araip.16IPC, Araip.16V3I, Araip.17N8L, Araip.17ZV3, Araip.183E1, Araip.189VB, Araip.18B0N, Araip.18EPK, Araip.18MYY, Araip.18PQK, Araip.18VQM, Araip.195MJ, Araip.19WVP, Araip.1A3A7, Araip.1A75R, Araip.1AA3H, Araip.1B6MY, Araip.1BW2Z, Araip.1C20S, Araip.1C30E, Araip.1C40X, Araip.1C6PF,
Araip.1CC4D, Araip.1D2TW, Araip.1D55M, Araip.1D8JY, Araip.1DE3S, Araip.1E6PW, Araip.1EK50, Araip.1FD8A, Araip.1FE4P, Araip.1G7R0, Araip.1GB59, Araip.1GS9E, Araip.1H6XU, Araip.1IA8L, Araip.1IE40, Araip.1IH2T, Araip.1J0Y8, Araip.1J1QP, Araip.1J1S7, Araip.1J28K, Araip.1JA95, Araip.1K60N, Araip.1K894, Araip.1KF3B, Araip.1N42Z,
Araip.1NA1L, Araip.1NJ65, Araip.1PX6A, Araip.1Q6X0, Araip.1R400, Araip.1R93I, Araip.1RD38, Araip.1SB73, Araip.1T00H, Araip.1T6CR, Araip.1TL1J, Araip.1U2UZ, Araip.1U5CY, Araip.1UL19, Araip.1V2RF, Araip.1V5S9, Araip.1V89E, Araip.1VN7N, Araip.1X0LL, Araip.1X51L, Araip.1Z3E6, Araip.1Z5RF, Araip.20HX5, Araip.211V1, Araip.21FMI,
Araip.21H8I, Araip.21I0J, Araip.21NA4, Araip.21P0S, Araip.21QV3, Araip.21ZQM, Araip.222KW, Araip.224ZW, Araip.22E3Q, Araip.22GD4, Araip.22RYA, Araip.22SA0, Araip.22URS, Araip.22X0F, Araip.2361I, Araip.23BBS, Araip.245CB, Araip.24PCJ, Araip.24R15, Araip.252QI, Araip.255R1, Araip.255Y5, Araip.2562Y, Araip.25GXQ, Araip.25KL7,
Araip.25L65, Araip.25L80, Araip.25SMU, Araip.25WTQ, Araip.26ZJP, Araip.2726P, Araip.28KDV, Araip.28KH8, Araip.28KZQ, Araip.28QV8, Araip.28VMW, Araip.28WNV, Araip.292MW, Araip.29731, Araip.2986K, Araip.29IJS, Araip.29IZ1, Araip.2AQ03, Araip.2AW3A, Araip.2B3QX, Araip.2C3I5, Araip.2E1EV, Araip.2E4R4, Araip.2EF8E, Araip.2EL0K,
Araip.2FA65, Araip.2G3MC, Araip.2GD50, Araip.2GK31, Araip.2IE0W, Araip.2IY12, Araip.2J2XP, Araip.2J34S, Araip.2JP5X, Araip.2JQ3V, Araip.2K9VD, Araip.2L6KD, Araip.2M9UG, Araip.2NZ7S, Araip.2P2JG, Araip.2Q2JE, Araip.2Q596, Araip.2R0NU, Araip.2S1Q2, Araip.2SG63, Araip.2SX8U, Araip.2T2CJ, Araip.2T9EV, Araip.2TC75, Araip.2TH8D,
Araip.2U3AF, Araip.2U4MN, Araip.2U63X, Araip.2V014, Araip.2V924, Araip.2W4M1, Araip.2X33S, Araip.2X722, Araip.2Y16N, Araip.2Y1J3, Araip.2Y2JW, Araip.2Y9FZ, Araip.2Z0LB, Araip.2Z17F, Araip.2Z4B3, Araip.2Z4SA, Araip.307HK, Araip.30KDS, Araip.30N9D, Araip.30SRM, Araip.31654, Araip.317UV, Araip.31CJQ, Araip.31LBD, Araip.31LDH,
Araip.31LWQ, Araip.31NIH, Araip.31VEI, Araip.321WW, Araip.32407, Araip.32BMQ, Araip.32JR1, Araip.32U31, Araip.33549, Araip.33I73, Araip.33PYF, Araip.348W7, Araip.34P6W, Araip.34TT1, Araip.34YHN, Araip.35MI7, Araip.35PIJ, Araip.361WM, Araip.368C7, Araip.36GXX, Araip.36Q9K, Araip.36XSB, Araip.37B26, Araip.37F7Z, Araip.37L7V,
Araip.37ME8, Araip.37NNY, Araip.37QVX, Araip.37WLW, Araip.37XEW, Araip.37YKC, Araip.387TH, Araip.389PD, Araip.38EB6, Araip.38QD4, Araip.38U15, Araip.38UGY, Araip.38UT1, Araip.39CRJ, Araip.39I4K, Araip.3A5TU, Araip.3AC4F, Araip.3B251, Araip.3B4QB, Araip.3B71G, Araip.3B9U2, Araip.3C204, Araip.3C72S, Araip.3CT8T, Araip.3D3W2,
Araip.3DN9J, Araip.3EZ7B, Araip.3F09X, Araip.3F9PG, Araip.3FG9H, Araip.3FR4J, Araip.3G26Q, Araip.3GT2G, Araip.3GY2J, Araip.3HT9Z, Araip.3IF3A, Araip.3IR0K, Araip.3J2SA, Araip.3K50N, Araip.3KR5V, Araip.3L1PS, Araip.3N29E, Araip.3N4DC, Araip.3N6MS, Araip.3NC39, Araip.3NR4N, Araip.3P183, Araip.3PA39, Araip.3PL9S, Araip.3Q02H,
Araip.3Q4IK, Araip.3Q6B2, Araip.3R95Z, Araip.3S762, Araip.3S8F9, Araip.3S8HT, Araip.3SJ63, Araip.3TX6Y, Araip.3U3N5, Araip.3U6QN, Araip.3V2A7, Araip.3V9YR, Araip.3VC5E, Araip.3VP71, Araip.3W52A, Araip.3WN1Q, Araip.3X09P, Araip.3X7VM, Araip.3Y1JD, Araip.3Y9L4, Araip.3YS0S, Araip.3Z1UD, Araip.3Z628, Araip.402GB, Araip.40KRS,
Araip.40NB7, Araip.40S19, Araip.40YD3, Araip.413XT, Araip.425B7, Araip.426A8, Araip.426PH, Araip.42F8E, Araip.42H5M, Araip.42HSM, Araip.42KRI, Araip.43M64, Araip.45013, Araip.456FU, Araip.45QS6, Araip.4651R, Araip.46LQV, Araip.46U9C, Araip.47910, Araip.47CG9, Araip.47EM1, Araip.47HYK, Araip.47IVI, Araip.47JE2, Araip.47YQM,
Araip.47ZE8, Araip.48C68, Araip.48KNK, Araip.48VTI, Araip.48Y96, Araip.49BHY, Araip.49ESP, Araip.49NDK, Araip.49Y2T, Araip.4AR37, Araip.4C0FP, Araip.4C6Y1, Araip.4C9FW, Araip.4CL10, Araip.4D0TN, Araip.4D1A3, Araip.4D1RL, Araip.4D92M, Araip.4E5JC, Araip.4EF42, Araip.4GK3R, Araip.4GV9R, Araip.4H0IN, Araip.4HW5P, Araip.4I6CL,
Araip.4J6FI, Araip.4J7S7, Araip.4JA2X, Araip.4JY2C, Araip.4KZ9R, Araip.4L0SS, Araip.4L63G, Araip.4L6ND, Araip.4N15D, Araip.4N3YC, Araip.4P0DM, Araip.4P18L, Araip.4P28J, Araip.4P39C, Araip.4PC2S, Araip.4T1EJ, Araip.4TC7P, Araip.4U3RJ, Araip.4UW9L, Araip.4V6RH, Araip.4VQ8R, Araip.4WJ5B, Araip.4X410, Araip.4XH4K, Araip.4XU2W,
Araip.4Y2LM, Araip.4Z4XX, Araip.4Z6EL, Araip.4ZH90, Araip.4ZW8K, Araip.5028T, Araip.50LES, Araip.50WH4, Araip.50Z05, Araip.512LN, Araip.513FE, Araip.51EE2, Araip.51F0M, Araip.51LK9, Araip.51XF1, Araip.52AKB, Araip.52T6Q, Araip.531CJ, Araip.531TE, Araip.53C4X, Araip.53IEU, Araip.53KJT, Araip.53ZDZ, Araip.542TU, Araip.545CY,
Araip.545WZ, Araip.54MMR, Araip.54UE2, Araip.5593X, Araip.55EZJ, Araip.55H22, Araip.55I7D, Araip.55QND, Araip.56520, Araip.577KG, Araip.57CQW, Araip.57HYI, Araip.57LQ6, Araip.57P4D, Araip.57VD8, Araip.57XQ8, Araip.57XX2, Araip.57ZZX, Araip.5883S, Araip.594LP, Araip.59R5M, Araip.59SDT, Araip.5B62N, Araip.5BR6I, Araip.5C3EJ,
Araip.5C47R, Araip.5CZ27, Araip.5CZ5R, Araip.5D9MY, Araip.5E6Y7, Araip.5FQ9I, Araip.5G4NZ, Araip.5G9AI, Araip.5GM3X, Araip.5HW0A, Araip.5IM42, Araip.5J71F, Araip.5JT7A, Araip.5KB6H, Araip.5M2HF, Araip.5M9RP, Araip.5MF2V, Araip.5N036, Araip.5P3K3, Araip.5PH05, Araip.5PK3U, Araip.5PQ0T, Araip.5RS6R, Araip.5S2PS, Araip.5S9TL,
Araip.5TB6K, Araip.5TN38, Araip.5TZ98, Araip.5U6A3, Araip.5V540, Araip.5V5KD, Araip.5V80A, Araip.5W6W8, Araip.5W8ET, Araip.5XH6P, Araip.5XV5W, Araip.5YB59, Araip.5Z160, Araip.5Z7Y8, Araip.5ZQ8X, Araip.609AA, Araip.60BT5, Araip.60R7H, Araip.61MS0, Araip.61Y1H, Araip.61YDV, Araip.62DT7, Araip.62L3N, Araip.62TB9, Araip.634WB,
Araip.636I7, Araip.63A67, Araip.63FSQ, Araip.63MW0, Araip.63SLA, Araip.63SUV, Araip.63Z6H, Araip.6453M, Araip.646BV, Araip.64A0F, Araip.64C1N, Araip.64G4K, Araip.653FM, Araip.653RU, Araip.654RM, Araip.655BS, Araip.65D8T, Araip.65H6H, Araip.65IF5, Araip.65ZUC, Araip.66198, Araip.663SH, Araip.664WZ, Araip.66UNV, Araip.67DP4,
Araip.67HK3, Araip.68GX8, Araip.68IEK, Araip.68IV5, Araip.68NU9, Araip.68SYR, Araip.68XIP, Araip.69M74, Araip.69QRE, Araip.69UD7, Araip.69VRX, Araip.69YPH, Araip.6A689, Araip.6AB1Y, Araip.6B24B, Araip.6B6FE, Araip.6BX1R, Araip.6C0N9, Araip.6C47W, Araip.6CU5V, Araip.6D8Q6, Araip.6EA1G, Araip.6F1I1, Araip.6F20R, Araip.6F7K8,
Araip.6G8ZI, Araip.6H6ZT, Araip.6I5RA, Araip.6J3RJ, Araip.6J4W8, Araip.6L2F2, Araip.6M62W, Araip.6M70V, Araip.6N05U, Araip.6N2FC, Araip.6N5PA, Araip.6P651, Araip.6PN0N, Araip.6PZ07, Araip.6Q446, Araip.6QI26, Araip.6QJ24, Araip.6QS7I, Araip.6RR9T, Araip.6S5RQ, Araip.6S98A, Araip.6T797, Araip.6V76R, Araip.6W2D3, Araip.6W865,
Araip.6YT08, Araip.6ZT9G, Araip.703G2, Araip.70CFV, Araip.70G6A, Araip.70LY3, Araip.714HW, Araip.71W37, Araip.71YD3, Araip.72B7J, Araip.72F4V, Araip.72QU0, Araip.737CS, Araip.73BKV, Araip.73H5Y, Araip.742BB, Araip.742BS, Araip.74BQX, Araip.74CP4, Araip.74TNL, Araip.74VLD, Araip.74YUV, Araip.75GVA, Araip.75IHA, Araip.75NYJ,
Araip.75XZF, Araip.76AK6, Araip.76D2V, Araip.76FUN, Araip.76KWR, Araip.76QHY, Araip.76RRN, Araip.777AU, Araip.77CDS, Araip.77JHK, Araip.77JQZ, Araip.77QU1, Araip.77TZA, Araip.77Y8N, Araip.78IBI, Araip.78Q5P, Araip.78XZ4, Araip.791QQ, Araip.7922C, Araip.79DZB, Araip.7AH8J, Araip.7B4UV, Araip.7B5M6, Araip.7B7QT, Araip.7B80A,
Araip.7B8P4, Araip.7BZ5Z, Araip.7C183, Araip.7C20W, Araip.7C3BB, Araip.7C64M, Araip.7C8I1, Araip.7CA6N, Araip.7CE60, Araip.7CV2I, Araip.7D071, Araip.7D21N, Araip.7D99U, Araip.7DP4Q, Araip.7EN7C, Araip.7EV22, Araip.7F9G9, Araip.7FI09, Araip.7GA3X, Araip.7HW9I, Araip.7IA4E, Araip.7J03Q, Araip.7JC4X, Araip.7JG0P, Araip.7JG5K,
Araip.7K04X, Araip.7K8EP, Araip.7L5D1, Araip.7M56I, Araip.7N05K, Araip.7N0KQ, Araip.7NS8Z, Araip.7P0TV, Araip.7P4Z5, Araip.7PF4W, Araip.7R41K, Araip.7RH7Y, Araip.7RL7S, Araip.7SQ81, Araip.7T4CY, Araip.7U6Y2, Araip.7U8IE, Araip.7V14Y, Araip.7V1RK, Araip.7V2I3, Araip.7V9IN, Araip.7W1NG, Araip.7W8HP, Araip.7WP1Y, Araip.7XZ0X,
Araip.7Y4RM, Araip.7Y8TT, Araip.7YB9B, Araip.7YJ0B, Araip.7Z0A3, Araip.7Z2QR, Araip.7Z3MK, Araip.7ZS0D, Araip.7ZW9R, Araip.801PH, Araip.80BVX, Araip.80D4Q, Araip.80FFF, Araip.80PBD, Araip.80S1L, Araip.819C3, Araip.81DBN, Araip.81EVU, Araip.81HX1, Araip.81R52, Araip.82FMF, Araip.82JRR, Araip.82PF2, Araip.83628, Araip.8369Y,
Araip.83EMH, Araip.83KD8, Araip.83XH1, Araip.83Z1E, Araip.84ACM, Araip.858F4, Araip.85GW5, Araip.85HBZ, Araip.85I7Y, Araip.85ZYS, Araip.8660K, Araip.866IZ, Araip.86EAD, Araip.86TLU, Araip.86URV, Araip.87DT0, Araip.87F8U, Araip.87FXG, Araip.87I3V, Araip.87KKE, Araip.87ZS2, Araip.88QPZ, Araip.88TDI, Araip.88U3C, Araip.88XLW,
Araip.88ZCR, Araip.89DFU, Araip.89K0D, Araip.8A54U, Araip.8AE4H, Araip.8AS8B, Araip.8AS9F, Araip.8B7U9, Araip.8CD8E, Araip.8CF8Y, Araip.8D2WZ, Araip.8DT45, Araip.8E4MC, Araip.8E5WT, Araip.8FI20, Araip.8G13Q, Araip.8G9ZI, Araip.8I70V, Araip.8IF0M, Araip.8J1NS, Araip.8J8RH, Araip.8JA9Y, Araip.8K2DG, Araip.8L8DB, Araip.8MC16,
Araip.8NG38, Araip.8NJ51, Araip.8PQ18, Araip.8PX5J, Araip.8Q0KP, Araip.8Q8GB, Araip.8R3T0, Araip.8R6HT, Araip.8T0SZ, Araip.8T38K, Araip.8TU1J, Araip.8U10R, Araip.8V78P, Araip.8V7F0, Araip.8VD59, Araip.8X2GG, Araip.8X2JQ, Araip.8X44Y, Araip.8X6BU, Araip.8X8D0, Araip.8X92L, Araip.8XI0C, Araip.8Z0XR, Araip.8Z22U, Araip.8Z4X6,
Araip.90874, Araip.90K68, Araip.90Q37, Araip.90S60, Araip.90UF2, Araip.90VA4, Araip.90W62, Araip.90XZC, Araip.91144, Araip.9152G, Araip.91WJ2, Araip.92AJE, Araip.92NHI, Araip.92SR5, Araip.9313I, Araip.93XX8, Araip.94GSC, Araip.94J2H, Araip.95SR4, Araip.95Z2E, Araip.95ZVV, Araip.966VL, Araip.96LA6, Araip.9711P, Araip.979QS,
Araip.97J71, Araip.97NYT, Araip.97PUZ, Araip.97XAF, Araip.98G5D, Araip.98SU9, Araip.98VNA, Araip.99BCW, Araip.99IBI, Araip.99IZK, Araip.99PA2, Araip.99PM4, Araip.9A39Y, Araip.9A5TA, Araip.9A6ZR, Araip.9AL7Z, Araip.9AQ67, Araip.9B7I5, Araip.9BA6D, Araip.9BR29, Araip.9C8LR, Araip.9CT8F, Araip.9D340, Araip.9D9CX, Araip.9DH93,
Araip.9DN84, Araip.9E4MG, Araip.9E60R, Araip.9E9BV, Araip.9EA53, Araip.9F1CK, Araip.9F52R, Araip.9F9R6, Araip.9FD7Y, Araip.9G1DW, Araip.9G8CD, Araip.9H0PH, Araip.9H9A4, Araip.9H9EY, Araip.9HW4M, Araip.9IG3V, Araip.9JK3Y, Araip.9K3A2, Araip.9K47M, Araip.9K8IZ, Araip.9KX1N, Araip.9M9E2, Araip.9MB7S, Araip.9N024, Araip.9N38Y,
Araip.9N505, Araip.9N55L, Araip.9N7RJ, Araip.9NG64, Araip.9P2KQ, Araip.9QV8Y, Araip.9S381, Araip.9S9ZN, Araip.9T9JL, Araip.9TP6E, Araip.9TT9H, Araip.9TZ5R, Araip.9U1VY, Araip.9U2VF, Araip.9U9XF, Araip.9V022, Araip.9WH2N, Araip.9X0EY, Araip.9X8PV, Araip.9XF7R, Araip.9ZW22, Araip.A05Y7, Araip.A07UC, Araip.A0GS1, Araip.A0J3U,
Araip.A0ZLD, Araip.A108F, Araip.A10I8, Araip.A132G, Araip.A13MW, Araip.A157A, Araip.A16W6, Araip.A17F6, Araip.A1GKY, Araip.A1HUQ, Araip.A1KCE, Araip.A206N, Araip.A21TN, Araip.A2429, Araip.A2NMU, Araip.A2TNY, Araip.A32IS, Araip.A34IS, Araip.A372L, Araip.A3V01, Araip.A437V, Araip.A4NVM, Araip.A4PK5, Araip.A50DX, Araip.A54EI,
Araip.A5G20, Araip.A5KI4, Araip.A5MIH, Araip.A5V7C, Araip.A61Q1, Araip.A69EF, Araip.A6CHJ, Araip.A6G1N, Araip.A6R8X, Araip.A6YPJ, Araip.A74JQ, Araip.A74X8, Araip.A7VPV, Araip.A8I8K, Araip.A8VXL, Araip.A8Y1N, Araip.A92UR, Araip.A9AJW, Araip.A9GQY, Araip.A9HUB, Araip.A9ICS, Araip.A9W5T, Araip.AB6K1, Araip.AB8CC, Araip.ABI9A,
Araip.AC3ZQ, Araip.AC9PH, Araip.AD3DY, Araip.AF18Q, Araip.AF6YY, Araip.AG5MM, Araip.AH9LW, Araip.AH9TM, Araip.AHN5C, Araip.AIR0F, Araip.AIX1R, Araip.AJ3LW, Araip.AK5QF, Araip.AL44I, Araip.ALZ57, Araip.AMD1M, Araip.AMF5I, Araip.AQC51, Araip.AS134, Araip.ASJ70, Araip.AT4MV, Araip.ATF8R, Araip.ATP0U, Araip.AU1XF, Araip.AU2SU,
Araip.AU4RC, Araip.AUF61, Araip.AUW90, Araip.AWS88, Araip.AWT80, Araip.AXA30, Araip.AY1EZ, Araip.AYS91, Araip.AZ45D, Araip.AZF8B, Araip.AZL9D, Araip.AZX8X, Araip.B0DLA, Araip.B0EU0, Araip.B0EXC, Araip.B0F5J, Araip.B0WY4, Araip.B159M, Araip.B162Z, Araip.B17B9, Araip.B188M, Araip.B1IVR, Araip.B2B2W, Araip.B2B7T, Araip.B2ESJ,
Araip.B31AP, Araip.B36HD, Araip.B37W0, Araip.B3LWY, Araip.B3TYP, Araip.B42VV, Araip.B43R9, Araip.B44NX, Araip.B4571, Araip.B4UFU, Araip.B5GI2, Araip.B5SJ0, Araip.B5XHT, Araip.B64YA, Araip.B6A08, Araip.B6C9G, Araip.B6F4A, Araip.B6GGY, Araip.B6GK5, Araip.B6N3Z, Araip.B6USA, Araip.B71N6, Araip.B72LY, Araip.B7BAQ, Araip.B7ENJ,
Araip.B7FR3, Araip.B7TTA, Araip.B7UV1, Araip.B85JU, Araip.B8ACP, Araip.B8Y5M, Araip.B92XF, Araip.B9W5M, Araip.BA81X, Araip.BB10H, Araip.BBZ8A, Araip.BCN6D, Araip.BD0HS, Araip.BE1DM, Araip.BE2FC, Araip.BE46A, Araip.BF4QJ, Araip.BF9RD, Araip.BFF3A, Araip.BG45W, Araip.BGK8H, Araip.BH52X, Araip.BHQ3P, Araip.BHS09, Araip.BHV1A,
Araip.BI5LA, Araip.BI78U, Araip.BJ5DA, Araip.BJ9CF, Araip.BK67A, Araip.BL85Q, Araip.BN5L7, Araip.BQB0F, Araip.BSM4X, Araip.BSR48, Araip.BSY0E, Araip.BT5XB, Araip.BT741, Araip.BTG5T, Araip.BTU3C, Araip.BU40X, Araip.BU7UI, Araip.BUP0G, Araip.BUY27, Araip.BW8DC, Araip.BWV28, Araip.BXR4A, Araip.BZ64T, Araip.BZ6KT, Araip.BZW38,
Araip.C054X, Araip.C0K62, Araip.C109S, Araip.C1B56, Araip.C1BEJ, Araip.C1BTX, Araip.C1GAZ, Araip.C1VZN, Araip.C2LD1, Araip.C3YWP, Araip.C41UM, Araip.C4QUC, Araip.C4RT3, Araip.C4T4Y, Araip.C51U8, Araip.C56IQ, Araip.C5NK9, Araip.C6S7T, Araip.C7AFU, Araip.C7BXY, Araip.C7CJL, Araip.C8G3X, Araip.C8GID, Araip.C8JUY, Araip.C8K8R,
Araip.C8LFP, Araip.C9KG4, Araip.CAF5B, Araip.CB5H2, Araip.CB643, Araip.CB96R, Araip.CC5XW, Araip.CD8RW, Araip.CDN9A, Araip.CE2A3, Araip.CER5U, Araip.CEV93, Araip.CEW5G, Araip.CG1I7, Araip.CG62X, Araip.CGC19, Araip.CGZ29, Araip.CH27Q, Araip.CH8F6, Araip.CJ51X, Araip.CJF2Q, Araip.CJH2X, Araip.CK1WK, Araip.CK3U3, Araip.CKT31,
Araip.CL2J8, Araip.CL31Z, Araip.CLW13, Araip.CN7AM, Araip.CNH4K, Araip.CQY6V, Araip.CR0DV, Araip.CR9V5, Araip.CS35C, Araip.CS3DH, Araip.CS6U0, Araip.CS91E, Araip.CT3SL, Araip.CT6FK, Araip.CTC0U, Araip.CU03Q, Araip.CU2QD, Araip.CU84M, Araip.CV0NU, Araip.CV8RW, Araip.CW7EC, Araip.CW8B2, Araip.CWA2P, Araip.CWT75, Araip.CX9E5,
Araip.CY5XD, Araip.CYN7F, Araip.CZ4HG, Araip.D02GP, Araip.D0QB6, Araip.D16QR, Araip.D1704, Araip.D1C82, Araip.D1L9A, Araip.D1NLX, Araip.D1Z55, Araip.D2BGZ, Araip.D2E5T, Araip.D2M95, Araip.D2V8T, Araip.D2YEW, Araip.D3L45, Araip.D4HBY, Araip.D4X9U, Araip.D5BTT, Araip.D5D0J, Araip.D5RW1, Araip.D61N3, Araip.D6MMB, Araip.D6Z0F,
Araip.D6ZI9, Araip.D70AK, Araip.D7SFG, Araip.D8BPB, Araip.D926H, Araip.D92TL, Araip.D9HK3, Araip.D9ZTG, Araip.DAC9M, Araip.DB2MX, Araip.DB6DZ, Araip.DC7FR, Araip.DDF53, Araip.DDJ8Y, Araip.DEQ5D, Araip.DF0SC, Araip.DFU55, Araip.DG9PU, Araip.DH4P5, Araip.DHF15, Araip.DIU2Z, Araip.DK04C, Araip.DK6KG, Araip.DK7T9, Araip.DM9DF,
Araip.DN365, Araip.DNL7I, Araip.DNU7T, Araip.DP132, Araip.DP4JF, Araip.DP7BX, Araip.DR42I, Araip.DR6QY, Araip.DR8ZD, Araip.DU22K, Araip.DU7GL, Araip.DUC88, Araip.DVM5C, Araip.DW29V, Araip.DX3JC, Araip.DX9NS, Araip.DXH16, Araip.DXN0B, Araip.DXW1K, Araip.DY4TJ, Araip.DY9GU, Araip.DZ3W8, Araip.DZ8CI, Araip.E035B, Araip.E0DRL,
Araip.E0E2F, Araip.E13P0, Araip.E1KY4, Araip.E1NVS, Araip.E26FT, Araip.E28IS, Araip.E28SC, Araip.E2EFZ, Araip.E2F4W, Araip.E433Y, Araip.E43D4, Araip.E4N71, Araip.E5141, Araip.E5ASS, Araip.E5UHE, Araip.E602A, Araip.E734B, Araip.E79TS, Araip.E7EHV, Araip.E7JWF, Araip.E7TT5, Araip.E89UH, Araip.E8C38, Araip.E8ET3, Araip.E9AXW,
Araip.E9KQ7, Araip.E9TR2, Araip.EA18D, Araip.EAF11, Araip.EAR2R, Araip.EB9H7, Araip.EBI08, Araip.EBY62, Araip.EC9JV, Araip.ED9LT, Araip.EDM7N, Araip.EE0SI, Araip.EEC58, Araip.EF4QC, Araip.EG0JS, Araip.EG0WJ, Araip.EG3TA, Araip.EG81N, Araip.EGW04, Araip.EH0GN, Araip.EH6SV, Araip.EH83E, Araip.EH8WH, Araip.EI0SQ, Araip.EI0W5,
Araip.EI20A, Araip.EIX9G, Araip.EIZ3H, Araip.EJX3L, Araip.EK1EL, Araip.EK5ZG, Araip.EK9Q1, Araip.EKC13, Araip.EKV5P, Araip.EL06X, Araip.EM19V, Araip.EMZ9F, Araip.EN34S, Araip.EN4UY, Araip.EN88B, Araip.EP7K3, Araip.EP8KE, Araip.EP8RW, Araip.EPT93, Araip.EQ9JZ, Araip.EQ9RD, Araip.ER14W, Araip.ER1FK, Araip.ER7MZ, Araip.ERZ5M,
Araip.ESJ4T, Araip.ETX4A, Araip.EV7K0, Araip.EV9R4, Araip.EX6UJ, Araip.EX6Z4, Araip.EX9W9, Araip.EXM1L, Araip.EXQ72, Araip.EY6KD, Araip.EY8DG, Araip.EYI9E, Araip.EZU9C, Araip.EZV82, Araip.F05V5, Araip.F0A0Y, Araip.F0XBV, Araip.F1FQB, Araip.F1S86, Araip.F1SAT, Araip.F1Z67, Araip.F24C4, Araip.F24F4, Araip.F25RI, Araip.F2C6N,
Araip.F2CNX, Araip.F2H9Y, Araip.F2QIR, Araip.F2XW5, Araip.F37W0, Araip.F3DCH, Araip.F3I8X, Araip.F3MGN, Araip.F3R9L, Araip.F3RJ4, Araip.F3YGN, Araip.F4BJ3, Araip.F4D5I, Araip.F503H, Araip.F55CM, Araip.F58ZW, Araip.F5H9F, Araip.F5TH8, Araip.F6824, Araip.F6GTX, Araip.F6TPT, Araip.F6WWY, Araip.F77E0, Araip.F79RK, Araip.F7QJH,
Araip.F83CP, Araip.F8EPN, Araip.F8FTM, Araip.F8GAV, Araip.F8YZF, Araip.F97VI, Araip.F9VAJ, Araip.FA466, Araip.FAE03, Araip.FBL3D, Araip.FC9CV, Araip.FC9FG, Araip.FCR5E, Araip.FCZ5G, Araip.FD24R, Araip.FD5C5, Araip.FD8C4, Araip.FE3A4, Araip.FE3M6, Araip.FEJ29, Araip.FEQ3S, Araip.FG5GV, Araip.FGK8H, Araip.FGM9R, Araip.FGY3Y,
Araip.FH0I2, Araip.FH3I8, Araip.FH5DK, Araip.FH9AI, Araip.FI3VK, Araip.FIK8S, Araip.FJ8IU, Araip.FJW22, Araip.FJY6W, Araip.FK11I, Araip.FK7M4, Araip.FK8A4, Araip.FKF0I, Araip.FKX2M, Araip.FLM0P, Araip.FM06S, Araip.FM73G, Araip.FMM6X, Araip.FMT36, Araip.FNA3E, Araip.FP2CV, Araip.FP2K2, Araip.FPH7X, Araip.FR1TK, Araip.FR6JP,
Araip.FS20H, Araip.FST79, Araip.FT1N4, Araip.FTX46, Araip.FU7EH, Araip.FUN7F, Araip.FUR3L, Araip.FV5JP, Araip.FVP2Y, Araip.FW2PT, Araip.FW8JL, Araip.FWB5T, Araip.FX4SX, Araip.FXK0T, Araip.FY40B, Araip.FY4IX, Araip.FYJ9U, Araip.FZ0HF, Araip.FZ58C, Araip.FZ5NH, Araip.FZT59, Araip.G01FG, Araip.G0859, Araip.G0KGD, Araip.G0Q9N,
Araip.G10CT, Araip.G11AE, Araip.G156S, Araip.G19NJ, Araip.G1DSL, Araip.G1LNQ, Araip.G1NU6, Araip.G1YTA, Araip.G25FJ, Araip.G25KD, Araip.G290P, Araip.G3A69, Araip.G4KTQ, Araip.G4PE5, Araip.G4WJC, Araip.G5G6P, Araip.G638T, Araip.G69VR, Araip.G6I2F, Araip.G74T4, Araip.G7PGR, Araip.G7PZ9, Araip.G83E9, Araip.G8F2H, Araip.G8H3T,
Araip.G8VKU, Araip.G8YP2, Araip.G9SZK, Araip.GBB8G, Araip.GC64A, Araip.GD40H, Araip.GDN9P, Araip.GDR9G, Araip.GE8V5, Araip.GE9LQ, Araip.GE9LX, Araip.GF0N6, Araip.GFH66, Araip.GFR26, Araip.GGL85, Araip.GH7ZH, Araip.GHC1H, Araip.GHU24, Araip.GHY0P, Araip.GI6B7, Araip.GIA5A, Araip.GIN3T, Araip.GJ9DK, Araip.GK5ZX, Araip.GK73E,
Araip.GK7SM, Araip.GL6UI, Araip.GLN5F, Araip.GM6C7, Araip.GN1LF, Araip.GN7IX, Araip.GNN15, Araip.GP9U2, Araip.GQ8VC, Araip.GQM3W, Araip.GQX7Y, Araip.GRB9D, Araip.GT3TW, Araip.GT6IX, Araip.GT6PV, Araip.GTA70, Araip.GUI3M, Araip.GV4LZ, Araip.GV7RQ, Araip.GV8P6, Araip.GVH2B, Araip.GVV76, Araip.GX6F6, Araip.GYV1E, Araip.GZ33R,
Araip.GZ37K, Araip.GZM57, Araip.H04YZ, Araip.H0HRK, Araip.H0MMX, Araip.H15ZS, Araip.H1BB4, Araip.H1RUP, Araip.H2038, Araip.H244F, Araip.H2D7L, Araip.H2F59, Araip.H2JAJ, Araip.H2KDW, Araip.H2UIN, Araip.H36I7, Araip.H38PI, Araip.H3P5V, Araip.H3PDQ, Araip.H3TE7, Araip.H3TVG, Araip.H3ZWN, Araip.H41HP, Araip.H4E6K, Araip.H4JB4,
Araip.H4N9E, Araip.H4UE8, Araip.H4YUS, Araip.H57DJ, Araip.H57JT, Araip.H57LN, Araip.H591X, Araip.H5C9H, Araip.H5HN3, Araip.H616B, Araip.H6229, Araip.H68NF, Araip.H6H82, Araip.H6S1B, Araip.H70JX, Araip.H743T, Araip.H78X2, Araip.H82QB, Araip.H8536, Araip.H8FRU, Araip.H8KV6, Araip.H8NAB, Araip.H8U0X, Araip.H8VES, Araip.H8VZN,
Araip.H97K5, Araip.H9BT8, Araip.H9MQI, Araip.H9YL4, Araip.HA0EK, Araip.HA9JG, Araip.HBE0N, Araip.HC3DT, Araip.HC89W, Araip.HCK5K, Araip.HCR6S, Araip.HD2X5, Araip.HF5JQ, Araip.HF7IH, Araip.HF7Z2, Araip.HF9E2, Araip.HG38Z, Araip.HG5SB, Araip.HGX2S, Araip.HH7T0, Araip.HHL7E, Araip.HI5J2, Araip.HI7YS, Araip.HJ9ZM, Araip.HJD15,
Araip.HJG6X, Araip.HJM90, Araip.HK5L7, Araip.HKC64, Araip.HLB15, Araip.HMR2A, Araip.HN3IR, Araip.HN66U, Araip.HN7A0, Araip.HNM8R, Araip.HPF6K, Araip.HQ0LM, Araip.HQ2S1, Araip.HQU0B, Araip.HQZ6Y, Araip.HRH06, Araip.HRH30, Araip.HT6MM, Araip.HTR55, Araip.HU375, Araip.HU753, Araip.HUQ8Q, Araip.HVI5H, Araip.HW6F4, Araip.HWB2G
